NAD(+) biosynthesis in Spathaspora passalidarum NRRL Y-27907

Class: Cofactor biosynthesis. Proteins placed by automatic annotation (unreviewed entries).

Sub-pathway: NAD(+) from nicotinamide D-ribonucleotide
Step 1 of 1: nicotinamide-nucleotide adenylyltransferase (EC 2.7.7.1). Genes: SPAPADRAFT_61552 (G3ANA0)
  beta-nicotinamide D-ribonucleotide + ATP + H(+) = diphosphate + NAD(+) [RHEA:21360]

Sub-pathway: nicotinate D-ribonucleotide from nicotinate
Step 1 of 1: nicotinate phosphoribosyltransferase (EC 6.3.4.21). Genes: SPAPADRAFT_63630 (G3AVV9)
  5-phospho-alpha-D-ribose 1-diphosphate + nicotinate + ATP + H2O = nicotinate beta-D-ribonucleotide + ADP + phosphate + diphosphate [RHEA:36163]

Sub-pathway: quinolinate from L-kynurenine
Step 1 of 3: kynurenine 3-monooxygenase (EC 1.14.13.9). Genes: BNA4 (SPAPADRAFT_61779, G3AQW9)
  L-kynurenine + NADPH + O2 + H(+) = 3-hydroxy-L-kynurenine + NADP(+) + H2O [RHEA:20545]
Step 2 of 3: kynureninase (EC 3.7.1.3). Genes: BNA5 (SPAPADRAFT_56854, G3ATE3)
  3-hydroxy-L-kynurenine + H2O = 3-hydroxyanthranilate + L-alanine + H(+) [RHEA:25143]
  L-kynurenine + H2O = anthranilate + L-alanine + H(+) [RHEA:16813]
Step 3 of 3: 3-hydroxyanthranilate 3,4-dioxygenase (EC 1.13.11.6). Genes: BNA1 (SPAPADRAFT_135529, G3AHI8)
  3-hydroxyanthranilate + O2 = (2Z,4Z)-2-amino-3-carboxymuconate 6-semialdehyde [RHEA:17953]

Sub-pathway: nicotinate D-ribonucleotide from quinolinate
Step 1 of 1: nicotinate-nucleotide diphosphorylase (carboxylating) (EC 2.4.2.19). Genes: SPAPADRAFT_58374 (G3AG41)
  nicotinate beta-D-ribonucleotide + CO2 + diphosphate = quinolinate + 5-phospho-alpha-D-ribose 1-diphosphate + 2 H(+) [RHEA:12733]

Sub-pathway: deamido-NAD(+) from nicotinate D-ribonucleotide
Step 1 of 1: nicotinate-nucleotide adenylyltransferase (EC 2.7.7.18); nicotinamide-nucleotide adenylyltransferase (EC 2.7.7.1). Genes: SPAPADRAFT_149667 (G3AJB6)
  nicotinate beta-D-ribonucleotide + ATP + H(+) = deamido-NAD(+) + diphosphate [RHEA:22860]
  beta-nicotinamide D-ribonucleotide + ATP + H(+) = diphosphate + NAD(+) [RHEA:21360]

Sub-pathway: NAD(+) from deamido-NAD(+) (L-Gln route)
Step 1 of 1: NAD(+) synthase (glutamine-hydrolyzing) (EC 6.3.5.1). Genes: SPAPADRAFT_50388 (G3AMR8)
  deamido-NAD(+) + L-glutamine + ATP + H2O = L-glutamate + AMP + diphosphate + NAD(+) + H(+) [RHEA:24384]
